Regulon: Bradi1g46120 targets
Species: Brachypodium distachyon
Database: PlantRegMap
Method: promoter motif matches that lie in conserved elements or pass the FunTFBS conservation filter

Targets with a functional binding site (FunTFBS) (158):
Bradi4g33030, Bradi1g04561, Bradi4g19595, Bradi1g42550, Bradi4g28460, Bradi4g13562, Bradi2g04000, Bradi4g17400, Bradi3g41180, Bradi2g19188, Bradi1g66677, Bradi1g35460, Bradi3g45410, Bradi3g43430, Bradi2g44050, Bradi4g00800, Bradi5g16707, Bradi4g26140, Bradi1g59792, Bradi2g00340, Bradi4g40280, Bradi1g59190, Bradi3g60710, Bradi2g40850, Bradi3g18720,
Bradi1g38000, Bradi3g29980, Bradi4g06850, Bradi1g17970, Bradi2g37000, Bradi1g18476, Bradi5g25920, Bradi5g19190, Bradi2g55850, Bradi1g47570, Bradi3g33800, Bradi4g21851, Bradi3g02950, Bradi2g51430, Bradi2g49720, Bradi1g30920, Bradi2g58016, Bradi1g08410, Bradi4g09148, Bradi3g56120, Bradi1g21520, Bradi4g10121, Bradi4g18491, Bradi2g01570, Bradi2g49245,
Bradi3g32080, Bradi2g38890, Bradi4g02940, Bradi1g04510, Bradi1g09990, Bradi3g42837, Bradi3g57130, Bradi5g08853, Bradi3g06197, Bradi1g51467, Bradi5g26500, Bradi5g19880, Bradi3g02890, Bradi4g24700, Bradi5g15010, Bradi4g43390, Bradi1g04550, Bradi2g34156, Bradi2g04560, Bradi3g14165, Bradi3g06745, Bradi3g07643, Bradi1g28167, Bradi4g07538, Bradi5g01910,
Bradi4g05310, Bradi3g44605, Bradi1g75200, Bradi2g61940, Bradi2g57280, Bradi1g76726, Bradi3g14270, Bradi4g26480, Bradi4g33286, Bradi1g66340, Bradi2g42210, Bradi2g08322, Bradi1g11010, Bradi4g06840, Bradi3g43280, Bradi3g56230, Bradi4g07534, Bradi3g03130, Bradi1g01700, Bradi1g38115, Bradi3g03870, Bradi1g43560, Bradi3g07340, Bradi3g54150, Bradi5g10290,
Bradi4g41870, Bradi3g18523, Bradi5g20900, Bradi3g59247, Bradi1g28490, Bradi1g07660, Bradi3g54475, Bradi2g35570, Bradi4g28910, Bradi4g25990, Bradi4g24707, Bradi1g47220, Bradi3g56240, Bradi2g14801, Bradi4g01810, Bradi4g11127, Bradi1g60875, Bradi4g03880, Bradi3g18527, Bradi1g71760, Bradi4g36796, Bradi4g25155, Bradi1g20067, Bradi1g09250, Bradi2g14520,
Bradi1g72092, Bradi1g44270, Bradi2g38563, Bradi3g03780, Bradi3g01240, Bradi3g49120, Bradi3g13600, Bradi3g38277, Bradi4g41070, Bradi1g21337, Bradi3g60720, Bradi1g58930, Bradi1g00427, Bradi2g41291, Bradi2g49727, Bradi2g19214, Bradi4g13490, Bradi1g69500, Bradi1g59030, Bradi2g20670, Bradi5g06542, Bradi4g23511, Bradi4g24906, Bradi2g44260, Bradi3g34220,
Bradi4g26487, Bradi3g27775, Bradi3g06740, Bradi1g19702, Bradi4g06500, Bradi2g61540, Bradi1g04470, Bradi4g02256

Targets with a motif in a conserved element (591):
Bradi4g41021, Bradi4g35920, Bradi1g20710, Bradi1g09327, Bradi4g42210, Bradi1g57120, Bradi1g26744, Bradi2g48220, Bradi5g24917, Bradi4g05317, Bradi1g63050, Bradi1g38630, Bradi2g25050, Bradi2g37705, Bradi2g15610, Bradi3g08710, Bradi3g15905, Bradi3g36080, Bradi3g13800, Bradi1g66167, Bradi1g30656, Bradi2g08610, Bradi3g42580, Bradi5g24420, Bradi1g25200,
Bradi1g47945, Bradi1g34660, Bradi1g53567, Bradi5g20330, Bradi3g02487, Bradi2g50550, Bradi1g77887, Bradi3g55160, Bradi4g03114, Bradi2g49540, Bradi2g16050, Bradi2g25130, Bradi4g40550, Bradi2g53027, Bradi1g49663, Bradi2g49620, Bradi4g43920, Bradi2g00245, Bradi1g24940, Bradi2g02870, Bradi2g26260, Bradi1g33030, Bradi5g07541, Bradi1g27450, Bradi2g46120,
Bradi3g14000, Bradi3g33920, Bradi2g21317, Bradi1g34150, Bradi3g56129, Bradi3g01412, Bradi4g26430, Bradi3g55520, Bradi2g39695, Bradi2g53470, Bradi4g19110, Bradi2g49980, Bradi1g67760, Bradi3g51577, Bradi1g60431, Bradi1g15420, Bradi2g52250, Bradi4g38580, Bradi1g69780, Bradi1g55560, Bradi4g25620, Bradi2g38481, Bradi3g19077, Bradi2g54380, Bradi1g19370,
Bradi3g32130, Bradi2g09700, Bradi4g01075, Bradi2g40660, Bradi2g57952, Bradi3g45952, Bradi5g26240, Bradi3g31120, Bradi1g21907, Bradi1g71057, Bradi3g34375, Bradi3g00407, Bradi2g40582, Bradi5g27071, Bradi2g31100, Bradi2g55417, Bradi1g26746, Bradi2g07586, Bradi3g33377, Bradi3g12950, Bradi1g78690, Bradi2g11560, Bradi1g24160, Bradi4g02700, Bradi2g46520,
Bradi1g70030, Bradi1g54817, Bradi1g72750, Bradi2g51670, Bradi1g02990, Bradi3g02000, Bradi2g27160, Bradi1g45361, Bradi1g18720, Bradi2g48650, Bradi1g06425, Bradi5g24950, Bradi4g44770, Bradi1g76157, Bradi3g49467, Bradi1g63010, Bradi2g14530, Bradi4g23978, Bradi1g34557, Bradi1g47660, Bradi1g76800, Bradi1g20980, Bradi1g20570, Bradi5g00560, Bradi4g05600,
Bradi1g65725, Bradi1g24796, Bradi5g20425, Bradi3g41530, Bradi1g19710, Bradi4g03097, Bradi3g30370, Bradi3g41630, Bradi2g17350, Bradi2g37410, Bradi2g03680, Bradi3g35280, Bradi2g62090, Bradi1g52520, Bradi4g03121, Bradi1g59587, Bradi3g13580, Bradi1g17600, Bradi2g21770, Bradi1g52367, Bradi3g12930, Bradi4g13431, Bradi1g34820, Bradi1g51130, Bradi2g18520,
Bradi1g67810, Bradi1g06650, Bradi2g12400, Bradi1g15820, Bradi2g46720, Bradi2g21217, Bradi2g24950, Bradi1g73960, Bradi4g37960, Bradi2g45437, Bradi4g06655, Bradi5g11350, Bradi3g32220, Bradi1g77435, Bradi2g31087, Bradi4g29008, Bradi2g57451, Bradi3g20590, Bradi2g50130, Bradi3g53720, Bradi3g31115, Bradi5g00550, Bradi2g18290, Bradi1g49750, Bradi1g55770,
Bradi2g46937, Bradi4g08400, Bradi1g51650, Bradi2g13133, Bradi2g52630, Bradi2g54476, Bradi3g29060, Bradi5g01450, Bradi2g19572, Bradi1g47743, Bradi3g27660, Bradi2g30500, Bradi2g02940, Bradi2g48355, Bradi1g47427, Bradi1g74810, Bradi2g58742, Bradi1g18710, Bradi1g41930, Bradi2g24193, Bradi2g46298, Bradi1g24770, Bradi1g40150, Bradi3g26377, Bradi3g52837,
Bradi3g17960, Bradi2g27840, Bradi3g04705, Bradi2g53050, Bradi2g06250, Bradi2g58277, Bradi2g23230, Bradi1g30661, Bradi1g23400, Bradi2g37790, Bradi2g61740, Bradi1g68435, Bradi4g33495, Bradi1g29056, Bradi3g06280, Bradi2g47220, Bradi5g12970, Bradi3g42600, Bradi3g01190, Bradi2g21330, Bradi3g33490, Bradi3g42720, Bradi2g36730, Bradi1g13226, Bradi3g46130,
Bradi2g36141, Bradi1g20715, Bradi1g69820, Bradi3g19310, Bradi3g33470, Bradi4g00510, Bradi1g54940, Bradi3g01980, Bradi2g15960, Bradi2g21185, Bradi1g06887, Bradi1g18607, Bradi2g43362, Bradi4g13750, Bradi3g45281, Bradi4g34013, Bradi1g52230, Bradi1g47175, Bradi2g58710, Bradi1g54663, Bradi1g54586, Bradi3g03080, Bradi1g57635, Bradi2g05816, Bradi2g54520,
Bradi2g12110, Bradi4g20755, Bradi4g07930, Bradi1g10605, Bradi1g48800, Bradi1g24030, Bradi1g53620, Bradi2g26024, Bradi2g20767, Bradi2g59400, Bradi3g42860, Bradi1g47920, Bradi2g56597, Bradi3g26680, Bradi1g60620, Bradi4g13798, Bradi3g30180, Bradi4g39987, Bradi2g08690, Bradi2g34480, Bradi1g13020, Bradi2g24640, Bradi2g01550, Bradi4g00590, Bradi3g06860,
Bradi2g35680, Bradi2g05880, Bradi3g50582, Bradi1g68516, Bradi2g56470, Bradi2g35100, Bradi3g03140, Bradi2g05280, Bradi4g20547, Bradi2g12115, Bradi2g04460, Bradi3g37580, Bradi5g17840, Bradi1g67467, Bradi3g54387, Bradi1g70705, Bradi4g06650, Bradi3g41190, Bradi2g37810, Bradi4g29920, Bradi1g16780, Bradi2g13380, Bradi3g41590, Bradi2g45970, Bradi1g48240,
Bradi3g05480, Bradi5g26070, Bradi1g77940, Bradi3g44460, Bradi5g00478, Bradi1g34170, Bradi4g08720, Bradi4g00450, Bradi1g57180, Bradi4g04113, Bradi3g13585, Bradi4g06017, Bradi2g16223, Bradi1g62910, Bradi1g48257, Bradi4g04120, Bradi2g25180, Bradi4g41180, Bradi1g62672, Bradi1g09700, Bradi1g49890, Bradi2g49371, Bradi2g05420, Bradi2g14330, Bradi2g37547,
Bradi1g17590, Bradi1g42580, Bradi1g78680, Bradi3g06193, Bradi2g48960, Bradi3g31865, Bradi4g38270, Bradi4g35740, Bradi1g48020, Bradi3g57260, Bradi4g31158, Bradi3g05270, Bradi2g58912, Bradi2g51530, Bradi2g24360, Bradi1g24220, Bradi5g16485, Bradi4g11080, Bradi3g30790, Bradi3g52951, Bradi1g32180, Bradi3g00840, Bradi3g05760, Bradi3g11035, Bradi2g46395,
Bradi3g27420, Bradi4g03820, Bradi5g09323, Bradi1g01330, Bradi2g19620, Bradi2g49543, Bradi4g30160, Bradi2g48990, Bradi3g29535, Bradi2g09707, Bradi3g49480, Bradi1g75470, Bradi2g59990, Bradi2g09810, Bradi3g00430, Bradi2g00456, Bradi4g37950, Bradi4g01800, Bradi5g11810, Bradi4g43930, Bradi1g09300, Bradi2g37420, Bradi2g00240, Bradi3g17140, Bradi2g56510,
Bradi2g49340, Bradi3g09300, Bradi5g16530, Bradi2g20170, Bradi1g70180, Bradi2g08980, Bradi2g60810, Bradi2g21050, Bradi2g35110, Bradi4g23696, Bradi4g10621, Bradi1g04300, Bradi1g56520, Bradi5g24595, Bradi2g14270, Bradi4g32660, Bradi2g00460, Bradi1g03595, Bradi4g03107, Bradi3g49500, Bradi2g61310, Bradi1g57520, Bradi4g30000, Bradi2g04590, Bradi2g26190,
Bradi1g17920, Bradi5g22321, Bradi2g12700, Bradi1g05655, Bradi3g18061, Bradi3g57990, Bradi2g46490, Bradi2g18080, Bradi4g29506, Bradi2g46662, Bradi2g41540, Bradi4g43980, Bradi2g61970, Bradi1g39950, Bradi2g56330, Bradi2g10570, Bradi1g24830, Bradi2g57470, Bradi1g74161, Bradi4g34637, Bradi3g36020, Bradi3g08715, Bradi3g32441, Bradi1g22020, Bradi4g33315,
Bradi5g26880, Bradi2g40046, Bradi2g38390, Bradi3g00640, Bradi1g62330, Bradi3g15890, Bradi3g56801, Bradi4g29610, Bradi2g46290, Bradi3g53253, Bradi1g07210, Bradi1g32410, Bradi2g11520, Bradi5g03472, Bradi1g45980, Bradi1g23350, Bradi4g26776, Bradi2g18717, Bradi1g06160, Bradi2g36526, Bradi2g04723, Bradi5g12055, Bradi2g53170, Bradi2g03800, Bradi3g17170,
Bradi4g30380, Bradi3g27252, Bradi2g46780, Bradi1g15291, Bradi4g20174, Bradi4g10280, Bradi1g49740, Bradi3g36520, Bradi3g60628, Bradi2g61820, Bradi5g02340, Bradi4g13836, Bradi2g42270, Bradi1g34867, Bradi3g07490, Bradi3g20580, Bradi2g55140, Bradi3g59045, Bradi3g34370, Bradi2g35587, Bradi2g04725, Bradi2g03497, Bradi2g05190, Bradi5g24090, Bradi2g38737,
Bradi4g24630, Bradi3g04480, Bradi1g69690, Bradi4g24655, Bradi3g19060, Bradi3g05767, Bradi5g08805, Bradi2g04471, Bradi1g02870, Bradi5g04120, Bradi1g47696, Bradi2g53940, Bradi3g41834, Bradi3g55130, Bradi2g50133, Bradi2g48160, Bradi1g03450, Bradi1g20050, Bradi4g13740, Bradi4g38591, Bradi3g54377, Bradi2g43350, Bradi2g60000, Bradi2g42471, Bradi2g02930,
Bradi1g19190, Bradi1g49900, Bradi1g13550, Bradi2g40670, Bradi3g28890, Bradi4g28905, Bradi2g00262, Bradi1g36052, Bradi1g39282, Bradi3g06680, Bradi2g01330, Bradi3g60027, Bradi2g49590, Bradi2g36470, Bradi3g56870, Bradi2g14260, Bradi1g32757, Bradi5g13790, Bradi1g17510, Bradi1g00213, Bradi5g23280, Bradi3g32757, Bradi4g02430, Bradi3g54700, Bradi3g00420,
Bradi4g07451, Bradi3g02240, Bradi4g27400, Bradi3g29070, Bradi2g14120, Bradi2g50145, Bradi1g34200, Bradi1g65790, Bradi3g55140, Bradi3g31110, Bradi1g62900, Bradi2g20893, Bradi2g38357, Bradi1g49580, Bradi1g01600, Bradi3g47800, Bradi2g22660, Bradi4g35690, Bradi4g36507, Bradi3g12720, Bradi2g36557, Bradi5g23130, Bradi5g26812, Bradi5g17170, Bradi1g48910,
Bradi1g08587, Bradi3g02555, Bradi2g10472, Bradi2g34750, Bradi5g19840, Bradi3g01817, Bradi3g02710, Bradi2g61920, Bradi3g07170, Bradi2g17591, Bradi4g21200, Bradi2g04950, Bradi4g32050, Bradi5g08220, Bradi3g30010, Bradi3g33365, Bradi2g04960, Bradi1g15780, Bradi2g23207, Bradi1g64310, Bradi2g58697, Bradi4g33532, Bradi5g25291, Bradi2g45490, Bradi2g16970,
Bradi3g07160, Bradi3g20610, Bradi2g00270, Bradi4g24216, Bradi3g37967, Bradi5g24415, Bradi2g60110, Bradi3g19070, Bradi1g62750, Bradi2g15210, Bradi3g37906, Bradi3g01667, Bradi1g72875, Bradi1g56160, Bradi2g62110, Bradi5g15427
